Organism: Homo sapiens

Predicted complexes listed under this subunit:
EML1, EML2, [this subunit] [hu.MAP]
EML3, [this subunit], EML4 [hu.MAP]
[this subunit], NEK7, NEK6 [hu.MAP3]
EML3, [this subunit] [hu.MAP, hu.MAP2]
EML1, EML2, EML6, [this subunit], EML4 [hu.MAP3]
EML1, EML2, [this subunit], EML4 [hu.MAP, hu.MAP3]
EML1, EML2, RNF19B, [this subunit], EML4 [hu.MAP3]
ANKS6, ANKS3, [this subunit], NEK7, NEK6, ZNF214 [hu.MAP3]
EML1, EML2, TUBB4B, CDC42EP1, [this subunit], EML4 [hu.MAP3]

Subunit: NEK9